EMBL GEMs Amycolatopsis nigrescens CSC17Ta 90: Sulfur metabolism
Organism: Amycolatopsis nigrescens CSC17Ta 90
4 reactions and 3 genes.
The model file names no subsystems; reactions are grouped by the subsystem or pathway that their identifiers have in BiGG, VMH, KEGG or MetaCyc, so a group may be only a fragment of its pathway.

1. FMNH2 dependent monooxygenase
   Reduced FMN + O2 + Taurine -> Aminoacetaldehyde + FMN + H+ + H2O + Sulfite  (cytosol)
   Genes: WP_020673653.1

2. MSHAMID
   H2O + Bimane conjugated mycothiol (mtb) -> 1D-myo-inositol 2-deoxy-D-glucopyranoside + Acetyl-cystine-bimane  (cytosol)
   Genes: WP_026360809.1

3. Mycothiol synthase
   Acetyl-CoA + Cys-1D-myo-inositol 2-deoxy-D-glucopyranoside -> CoA + Mycothiol (reduced)  (cytosol)
   Genes: WP_020669460.1

4. Metanesulfonate reductase  NADPH2, EC 1.8.2.2
   3 H2O + 3 NADP+ + Methanethiol <-> 4 H+ + Methanesulfonate + 3 NADPH  (cytosol)